L-cysteine biosynthesis in Streptomyces tsukubensis

Class: Amino-acid biosynthesis. Proteins placed by automatic annotation (unreviewed entries).

Sub-pathway: L-cysteine from L-homocysteine and L-serine
Step 1 of 2: cystathionine beta-synthase (EC 4.2.1.22). Genes: B1H18_28045 (A0A1V4A1J4)
  L-homocysteine + L-serine = L,L-cystathionine + H2O [RHEA:10112]
